# Tyrosine metabolism - Ruminococcus torques
KEGG pathway rto00350
Organism: Ruminococcus torques (Prokaryotes > Bacteria > Clostridia > Mediterraneibacter)
Projected from a reference pathway through KEGG orthologs, so not all of it need apply to this organism.
Class: Metabolism > Amino acid metabolism

## Reactions
* L-Tyrosine <=> 3-(4-Hydroxyphenyl)pyruvate. L-Tyrosine + 2-Oxoglutarate <=> 3-(4-Hydroxyphenyl)pyruvate + L-Glutamate (R00734, EC 2.6.1.1, 2.6.1.9). Catalysed by histidinol-phosphate aminotransferase: RTO_17920; aspartate aminotransferase: RTO_17910.
* 3,4-Dihydroxyphenylethyleneglycol <=> 3,4-Dihydroxymandelaldehyde. 3,4-Dihydroxyphenylethyleneglycol + NAD+ <=> 3,4-Dihydroxymandelaldehyde + NADH + H+ (R04880, EC 1.1.1.1). Catalysed by acetaldehyde dehydrogenase / alcohol dehydrogenase: RTO_09610.
